A KEGG organism pathway
Organism: Trichlorobacter lovleyi (Prokaryotes > Bacteria > Thermodesulfobacteriota > Trichlorobacter)
The steps and any description are KEGG's general ones. This genome's genes are matched to them by orthology.

[Reaction sequence 1 (genes listed for only part of it)]
(1) Tetrahydrofolate <=> 5,10-Methylenetetrahydrofolate. 5,10-Methylenetetrahydrofolate + Glycine + H2O <=> Tetrahydrofolate + L-Serine (R00945, EC 2.1.2.1). Catalysed by glycine hydroxymethyltransferase: Glov_1932.
(2) 5,10-Methylenetetrahydrofolate <=> 5,10-Methenyltetrahydrofolate. 5,10-Methylenetetrahydrofolate + NADP+ <=> 5,10-Methenyltetrahydrofolate + NADPH (R01220, EC 1.5.1.5). Catalysed by methylenetetrahydrofolate dehydrogenase (NADP+) / methenyltetrahydrofolate cyclohydrolase: Glov_0508.
(3) 5,10-Methenyltetrahydrofolate <=> 10-Formyltetrahydrofolate. 5,10-Methenyltetrahydrofolate + H2O <=> 10-Formyltetrahydrofolate + H+ (R01655, EC 3.5.4.9). Catalysed by methylenetetrahydrofolate dehydrogenase (NADP+) / methenyltetrahydrofolate cyclohydrolase: Glov_0508.
(4) 10-Formyltetrahydrofolate <=> Tetrahydrofolate. Reaction R00943. No gene is listed for this step.

[Reaction sequence 2 (genes listed for only part of it)]
(1) L-Methionine => S-Adenosyl-L-methionine. Orthophosphate + Diphosphate + S-Adenosyl-L-methionine <=> ATP + L-Methionine + H2O (R00177, EC 2.5.1.6). Catalysed by S-adenosylmethionine synthetase: Glov_0349.
(2) S-Adenosyl-L-methionine => S-Adenosyl-L-homocysteine. S-Adenosyl-L-methionine + DNA cytosine <=> S-Adenosyl-L-homocysteine + 5-Methylcytosine in DNA (R04858, EC 2.1.1.37). Catalysed by DNA (cytosine-5)-methyltransferase 1: Glov_0298, Glov_0302.
(3) S-Adenosyl-L-homocysteine => L-Homocysteine. S-Adenosyl-L-homocysteine + H2O <=> Adenosine + L-Homocysteine (R00192, EC 3.13.2.1). Catalysed by adenosylhomocysteinase: Glov_0356.
(4) L-Serine + L-Homocysteine => L-Cystathionine. Reaction R01290. No gene is listed for this step.

[Further reactions]
  5-Methyltetrahydrofolate <=> Tetrahydrofolate. 5-Methyltetrahydrofolate + L-Homocysteine <=> Tetrahydrofolate + L-Methionine (R00946, EC 2.1.1.13). Catalysed by 5-methyltetrahydrofolate--homocysteine methyltransferase: Glov_2133.
  Tetrahydrofolate <=> 5,10-Methylenetetrahydrofolate. [Protein]-S8-aminomethyldihydrolipoyllysine + Tetrahydrofolate <=> Dihydrolipoylprotein + 5,10-Methylenetetrahydrofolate + Ammonia (R04125, EC 2.1.2.10). Catalysed by glycine cleavage system T protein (aminomethyltransferase): Glov_2675.
  5,10-Methylenetetrahydrofolate <=> Tetrahydrofolate. 5,10-Methylenetetrahydrofolate + dUMP + NADPH + H+ <=> Tetrahydrofolate + dTMP + NADP+ (R06613, EC 2.1.1.148). Catalysed by thymidylate synthase (FAD): Glov_1027.
  5,10-Methylenetetrahydrofolate => 5-Methyltetrahydrofolate. 5-Methyltetrahydrofolate + NAD+ <=> 5,10-Methylenetetrahydrofolate + NADH + H+ (R07168, EC 1.5.1.54). Catalysed by methylenetetrahydrofolate reductase (NADH): Glov_2130.
  5,10-Methenyltetrahydrofolate => Folinic acid. Folinic acid <=> 5,10-Methenyltetrahydrofolate + H2O (R02300, EC 2.1.2.10). Catalysed by glycine cleavage system T protein (aminomethyltransferase): Glov_2675.
  Folinic acid => 5,10-Methenyltetrahydrofolate. ATP + Folinic acid + H+ <=> ADP + Orthophosphate + 5,10-Methenyltetrahydrofolate (R02301, EC 6.3.3.2). Catalysed by 5-formyltetrahydrofolate cyclo-ligase: Glov_3499.
  5,10-Methenyltetrahydrofolate => Tetrahydrofolate. 5'-Phosphoribosylglycinamide + 5,10-Methenyltetrahydrofolate + H2O <=> 5'-Phosphoribosyl-N-formylglycinamide + Tetrahydrofolate (R04326, EC 2.1.2.2). Catalysed by phosphoribosylglycinamide formyltransferase 1: Glov_2107.
  10-Formyltetrahydrofolate <=> Tetrahydrofolate. 10-Formyltetrahydrofolate + 5'-Phosphoribosylglycinamide <=> Tetrahydrofolate + 5'-Phosphoribosyl-N-formylglycinamide (R04325, EC 2.1.2.2). Catalysed by phosphoribosylglycinamide formyltransferase 1: Glov_2107.
  10-Formyltetrahydrofolate <=> Tetrahydrofolate. 10-Formyltetrahydrofolate + 1-(5'-Phosphoribosyl)-5-amino-4-imidazolecarboxamide <=> Tetrahydrofolate + 1-(5'-Phosphoribosyl)-5-formamido-4-imidazolecarboxamide (R04560, EC 2.1.2.3). Catalysed by phosphoribosylaminoimidazolecarboxamide formyltransferase / IMP cyclohydrolase: Glov_0070, Glov_2760.

[Other genes on the map]
  Glov_2672: Glycine dehydrogenase (decarboxylating) [K00282; EC 1.4.4.2]
  Glov_2671: Glycine dehydrogenase (decarboxylating) [K00283; EC 1.4.4.2]
  Glov_1611: dihydrolipoamide dehydrogenase [K00382; EC 1.8.1.4]
  Glov_1599: glycine cleavage system H protein [K02437]
  Glov_2673: glycine cleavage system H protein [K02437]

Name of this pathway: One carbon pool by folate - Trichlorobacter lovleyi
KEGG pathway glo00670
Class: Metabolism > Metabolism of cofactors and vitamins

[Modules complete in this genome]
  Glycine cleavage system (M00621)
